One subsystem of 480035.4 (emmamglass/ProbioticsAndWomensHealth), a genome-scale metabolic model of Nocardia wallacei: 8 reactions and 23 genes.
The model file names no subsystems; reactions are grouped by the subsystem or pathway that their identifiers have in BiGG, VMH, KEGG or MetaCyc, so a group may be only a fragment of its pathway.
Gene identifiers with a prefix, such as rpa:RPA2018, appear to be sequence matches in KEGG and can belong to other species.

reaction | equation | compartment | EC | gene rule | PMID
2-phenyl-1,3-propanediol monocarbamate:NAD+ oxidoreductase | 2-Phenyl-1,3-propanediol monocarbamate + NAD ⇌ 3-Carbamoyl-2-phenylpropionaldehyde + NADH + H+ | cytosol | 1.1.1.1 | rpa:RPA2018 or ntp:CRH09_16320 or amd:AMED_7375 or rpc:RPC_2974 or nfa:NFA_35090 or hya:HY04AAS1_1631 or lbj:LBJ_2359 or msm:MSMEG_6616 or nfa:NFA_38820 or gob:Gobs_1778 or esi:Exig_1536 or btb:BMB171_C3171 | -
4-hydroxy-5-phenyltetrahydro-1,3-oxazin-2-one:NAD+ oxidoreductase | 4-Hydroxy-5-phenyltetrahydro-1,3-oxazin-2-one + NAD → 5-Phenyl-1,3-oxazinane-2,4-dione + NADH + H+ | cytosol | 1.1.1.1 | rpa:RPA2018 or ntp:CRH09_16320 or amd:AMED_7375 or rpc:RPC_2974 or nfa:NFA_35090 or hya:HY04AAS1_1631 or lbj:LBJ_2359 or msm:MSMEG_6616 or nfa:NFA_38820 or gob:Gobs_1778 or esi:Exig_1536 or btb:BMB171_C3171 | -
alcophosphamide:NAD+ oxidoreductase | Aldophosphamide + NADH + H+ ⇌ Alcophosphamide + NAD | cytosol | 1.1.1.1 | rpa:RPA2018 or ntp:CRH09_16320 or amd:AMED_7375 or rpc:RPC_2974 or nfa:NFA_35090 or hya:HY04AAS1_1631 or lbj:LBJ_2359 or msm:MSMEG_6616 or nfa:NFA_38820 or gob:Gobs_1778 or esi:Exig_1536 or btb:BMB171_C3171 | -
4-Glutathionyl Cyclophosphamide Hydrolase | GSH + Aldophosphamide ⇌ 4-Glutathionyl cyclophosphamide + H2O | cytosol | 2.5.1.18 | noz:DMB37_15460 or bbt:BBta_6889 or hsi:BOX17_13615 or sye:Syncc9902_1396 or abs:AZOBR_p1130155 or rbd:ALSL_1589 or app:CAP2UW1_3233 | -
tamoxifen,NADPH:oxygen oxidoreductase (N-oxide-forming) | Tamoxifen + NADPH + O2 ⇌ Tamoxifen N-oxide + H2O + NADP | cytosol | 1.14.13.8 | mpro:BJP34_13580 or lbi:LEPBI_I0245 or strd:NI25_35640 | -
Demethylcitalopram:Oxygen Oxidoreductase(Deaminating)(Flavin-Containing) | Demethylcitalopram + H2O + O2 → Methanamine + Citalopram aldehyde + H2O2 | cytosol | 1.4.3.4 | nah:F5544_37160 | -
Citalopram:oxygen oxidoreductase(deaminating)(flavin-containing) | Citalopram + H2O + O2 ⇌ (CH3)2NH + H2O2 + Citalopram aldehyde | cytosol | 1.4.3.4 | nah:F5544_37160 | -
Didemethylcitalopram:Oxygen Oxidoreductase(Deaminating)(Flavin-Containing) | Didemethylcitalopram + H2O + O2 → NH3 + H2O2 + Citalopram aldehyde | cytosol | 1.4.3.4 | nah:F5544_37160 | -

Subsystem: Drug metabolism - cytochrome P450